Organism: Fragaria vesca
Source: MapMan bin assignment (PLAZA 5.0)

Genes assigned to this bin (1):
- FvH4_3g29430

MapMan bin: Protein modification > phosphorylation > protein aspartate phosphatase superfamily > FCP phosphatase families > subcluster G phosphatase
Identifier: 18.4.26.1.4
Parent bin: Protein modification > phosphorylation > protein aspartate phosphatase superfamily > FCP phosphatase families
